# LTBP1
Organism: Bos taurus

Receptors in cell-cell communication lists:
- ITGB5 (Integrin beta-5): listed by ConnectomeDB2025; inferred from the human pair; PMID 12358597